Organism: Marchantia polymorpha
Source: MapMan bin assignment (PLAZA 5.0)

Component alpha (1):
Mapoly0002s0253

Component beta (1):
Mapoly0006s0028

MapMan bin: Cytoskeleton organisation > microfilament network > actin polymerisation > actin capping protein heterodimer
Identifier: 20.2.2.7
Parent bin: Cytoskeleton organisation > microfilament network > actin polymerisation
Child terms with annotated genes: Cytoskeleton organisation > microfilament network > actin polymerisation > actin capping protein heterodimer > component alpha (1); Cytoskeleton organisation > microfilament network > actin polymerisation > actin capping protein heterodimer > component beta (1)
